Organism: Glycine max
Source: MapMan bin assignment (PLAZA 5.0)

Ribosome biogenesis (623):
LOC100806784, LOC100781114, LOC100527843, LOC100775776, LOC100779633, LOC100499665, LOC100803556, LOC100500186, LOC100813170, LOC100775705, LOC100808046, LOC100816874, LOC100790098, LOC100798674, LOC100813255, LOC100816536, LOC100817094, LOC100818263, LOC100500446, LOC100794937, LOC100500043, LOC100819067, LOC100810835, LOC100815506, LOC100777933,
LOC100794797, Glyma.03G234900, LOC100784865, LOC100499746, LOC100306624, LOC100785714, LOC100817428, LOC100779929, LOC100793149, LOC100305687, LOC100305544, LOC100797745, LOC100818236, LOC100803648, Glyma.20G073900, LOC100786559, LOC100806023, LOC547868, LOC100798946, LOC100527698, LOC100527190, LOC100809681, LOC100306077, LOC100802777, LOC102668105,
LOC100306213, LOC100500005, LOC100776157, LOC100812311, LOC100799283, LOC100499846, LOC100802650, LOC100527681, LOC100782398, LOC100791682, LOC100793271, LOC100805957, LOC102661630, LOC100500684, LOC100526979, LOC100779794, LOC100796694, LOC100796851, LOC100791657, LOC100499889, LOC100527424, LOC100810569, LOC100797887, LOC100820144, LOC100777482,
LOC100787561, LOC100800969, LOC100791227, LOC100806355, LOC100500467, LOC100814599, LOC100784033, LOC100795507, LOC100786132, LOC100803239, LOC100805519, LOC100776641, LOC100794110, Glyma.16G208500, LOC100499931, LOC100792488, LOC100306376, LOC548014, LOC100815023, LOC100798821, LOC100809899, LOC100527647, LOC100804776, LOC100811085, LOC100796438,
LOC100306009, LOC100527642, LOC100802137, LOC100810310, LOC100803850, LOC100817746, LOC100778939, LOC100813522, LOC100795041, LOC100808747, LOC100791506, LOC100817306, LOC100785807, LOC100500087, LOC100782432, LOC100305671, LOC100499946, Glyma.20G182966, LOC100305556, LOC100798516, LOC100798254, Glyma.06G207400, LOC100499707, LOC100305663, LOC100499875,
LOC100800507, LOC100795581, LOC100793982, LOC100499937, LOC100795924, LOC100782389, LOC100778285, LOC100499680, Glyma.07G219500, LOC100779446, LOC100500112, LOC100785976, LOC100801671, LOC100798373, LOC100804076, LOC100792985, LOC100784007, LOC100797607, LOC100777196, LOC100306000, LOC100499758, LOC100812921, LOC100815996, LOC100305798, Glyma.16G036200,
LOC100775472, LOC100781750, LOC100784830, LOC547645, LOC100500445, LOC100818497, LOC100779764, LOC100784721, LOC100789867, LOC100499789, LOC102660668, Glyma.01G104900, LOC100801194, LOC100819000, LOC100789561, LOC100789948, LOC100500331, Glyma.17G179900, LOC100819132, Glyma.05G038000, LOC100784307, LOC100819697, LOC100527516, LOC100791962, LOC100527007,
LOC547816, LOC100810611, LOC100527275, LOC100791823, LOC100527895, LOC100777028, LOC100779287, LOC100817971, LOC100305706, LOC100784649, LOC100813340, LOC100814677, LOC100527911, LOC100305898, LOC100499742, LOC100499978, LOC100810363, Glyma.17G147100, LOC100817724, LOC100811859, Glyma.11G115400, LOC100805868, LOC100796844, LOC100778548, LOC100778205,
LOC100306626, LOC100791968, LOC100800463, LOC100798324, LOC100815850, LOC100816732, LOC100778780, LOC100797494, LOC100788055, LOC100499910, LOC100810082, LOC100797857, LOC100789776, LOC100804765, LOC100795045, LOC100799485, LOC100814656, Glyma.11G001432, LOC100306064, LOC100817753, LOC100820352, LOC100776352, Glyma.14G065100, Glyma.03G055500, LOC100527579,
LOC100813909, LOC100499772, LOC100306474, LOC100809096, LOC100817943, LOC100782798, LOC100305645, LOC100818730, Glyma.11G148802, LOC100782902, LOC100527680, LOC100306226, LOC100777189, LOC100785073, LOC100306473, LOC100776354, Glyma.06G038800, LOC100527036, LOC100306264, Glyma.17G081125, LOC100305550, LOC100499714, LOC100781093, LOC100808790, LOC100802669,
LOC100792317, LOC100784654, LOC100785061, LOC100790071, LOC100789137, LOC100790908, LOC100790726, LOC100526905, Glyma.03G254200, RPS11, LOC100527632, LOC100819636, LOC100777602, LOC100499850, LOC100500108, LOC100814276, LOC100500164, LOC100777379, LOC100798230, LOC106797809, LOC100306401, LOC100305583, LOC100306153, LOC100786692, LOC100814566,
LOC100780604, LOC100792949, LOC100499952, LOC100799024, LOC100817627, LOC100500013, LOC100527385, LOC100306120, LOC100785191, LOC100785402, LOC100819391, LOC100500079, LOC100775499, Glyma.01G140102, LOC100805318, LOC100797625, LOC100811498, LOC100779956, LOC100786818, LOC100812117, LOC100499673, LOC100499784, RPL2, LOC100527246, LOC102664796,
LOC100305997, LOC100499863, LOC100784958, Glyma.17G142060, LOC100791687, Glyma.20G085400, LOC100818292, LOC100305476, LOC100499800, LOC100792186, LOC100778137, LOC100794617, LOC100786575, LOC100808580, LOC100778013, Glyma.05G088902, LOC100810517, LOC100803810, LOC100798912, LOC100305958, LOC100805469, LOC100782333, LOC100819731, LOC100801198, LOC100793676,
LOC100775561, LOC100499685, LOC100807649, LOC100785356, LOC100305936, LOC100500073, LOC100305661, LOC100787986, LOC100527501, LOC100306357, LOC100306052, LOC100800228, LOC100789690, Glyma.05G088952, LOC100800784, LOC100499935, LOC100796965, Glyma.05G088850, LOC100788688, LOC100305682, LOC100527779, LOC100818200, LOC100790570, LOC100805669, LOC100780706,
LOC100792206, LOC100818880, LOC100780381, LOC100795086, LOC100499912, LOC100812132, LOC100806820, LOC100789712, LOC100801408, LOC100500011, LOC100781879, LOC100788981, LOC100800352, LOC100796135, LOC100811431, LOC100775301, LOC100781302, LOC100527125, LOC100527838, LOC100784140, LOC100800815, LOC100499757, LOC100793564, LOC100527325, LOC100802940,
LOC100797105, LOC100803186, LOC100782821, LOC100811636, LOC100802524, Glyma.11G151706, LOC100306596, LOC100802918, LOC100805612, Glyma.18G029200, LOC100775810, LOC100785698, LOC100306174, LOC100305777, LOC100816020, LOC100775513, Glyma.11G172610, LOC100807176, LOC100500179, LOC100499657, LOC100776662, LOC100305619, LOC100812699, LOC100792174, LOC100785915,
LOC100499715, LOC100784706, LOC100785591, LOC100794821, LOC100818410, LOC100801450, LOC100812386, LOC100801792, LOC100795311, LOC100800747, LOC100775257, LOC100777391, LOC100786189, LOC100813273, Glyma.08G307702, RPS6, LOC100788626, LOC100306301, LOC100789443, LOC100804223, LOC102663906, LOC100809343, LOC100810108, LOC100785668, LOC100778940,
Glyma.06G113700, LOC100499922, LOC100499737, LOC100500000, LOC100806786, LOC100305489, LOC100804060, LOC100779884, LOC100797960, LOC100792324, LOC100306566, LOC100802185, LOC100780867, LOC100811336, LOC100305473, LOC100810701, LOC100787234, LOC100527725, LOC100817876, LOC100786828, LOC100527796, LOC100783709, LOC100499804, LOC100819036, LOC100500017,
LOC100793629, LOC100779148, LOC100306318, LOC102669841, LOC100500046, LOC100499920, LOC100792606, LOC100820428, Glyma.04G211900, LOC100786299, LOC100781822, LOC100499766, LOC100797199, Glyma.10G187200, LOC100797218, LOC100786733, LOC102662801, LOC100305484, LOC100786901, LOC100794470, LOC100818682, LOC100819609, LOC100788996, LOC100527754, LOC100797787,
LOC100809054, LOC100800809, LOC100805013, LOC100798597, LOC100802235, Glyma.16G098600, LOC100778113, LOC100305587, LOC100500171, LOC100306279, LOC100779071, LOC100810086, LOC100801539, LOC100776136, LOC100808497, LOC100796328, LOC100813342, LOC100803623, LOC100785331, LOC100799026, LOC100807160, LOC100817659, LOC100527860, LOC100814010, LOC100787764,
LOC100815571, LOC100798087, LOC548053, LOC100305707, LOC100500094, LOC100810500, LOC100806260, LOC100788381, LOC100305462, LOC100779362, LOC100783244, LOC100791195, LOC100306646, LOC100813838, LOC100306305, LOC100499963, LOC100306058, LOC100500189, LOC100795220, LOC100795420, LOC100305912, LOC100306361, Glyma.10G080050, RPL37, LOC100499781,
LOC100784543, LOC100812671, Glyma.18G236233, LOC100797497, Glyma.09G110800, LOC100811654, LOC100813093, LOC100527300, LOC100786384, LOC100305817, LOC100798311, Glyma.12G138702, LOC100500064, LOC100790163, LOC100499874, LOC100818392, LOC100789419, LOC100305677, LOC100800955, LOC100811720, LOC100818819, LOC100808592, LOC100778077, LOC100500145, LOC100817491,
LOC100799973, LOC100781028, LOC100791194, LOC100499921, LOC100527854, LOC100806066, LOC100801741, LOC100789845, LOC100793853, LOC100787077, LOC100803210, LOC100786325, LOC100499761, LOC100499882, LOC100784101, LOC100817523, LOC100306699, LOC100806030, LOC100816734, LOC100799156, Glyma.11G032800, LOC100775314, LOC100499810, LOC100306365, LOC100305568,
LOC100794686, LOC100527763, LOC100794875, LOC100817888, LOC100818289, Glyma.18G236167, LOC100808705, LOC100306503, LOC100796037, LOC100305488, LOC100527293, LOC100785758, LOC100806692, LOC100306335, LOC100819142, LOC100793713, LOC100814855, LOC100499723, RPS13, LOC100778713, LOC100788649, LOC100797399, LOC100499883, LOC100787024, LOC100785534,
LOC100799823, LOC100500022, LOC100802667, LOC100796317, LOC100305604, LOC100776345, LOC100776399, LOC100780739, LOC100500093, LOC100305629, LOC100499862, LOC100818525, LOC100803006, LOC100499852, LOC100789490, LOC100818579, LOC100819707, LOC100800291, LOC100796712, LOC100527664, LOC100800781, LOC100798197, LOC100783829

Aminoacyl-tRNA synthetase activities (86):
- LOC100793186 (histidine--tRNA ligase, chloroplastic/mitochondrial)
- LOC100809106 (lysine--tRNA ligase, cytoplasmic)
- ARGS (arginyl-tRNA synthetase)
- LOC100776622 (glutamyl-tRNA(Gln) amidotransferase subunit A, chloroplastic/mitochondrial)
- LOC100810730 (glutamate--tRNA ligase, chloroplastic/mitochondrial)
- LOC100784904 (threonine--tRNA ligase, chloroplastic/mitochondrial 2)
- LOC100777971 (cysteine--tRNA ligase, chloroplastic/mitochondrial)
- LOC100809656 (glutamate--tRNA ligase, cytoplasmic)
- LOC100781674 (glutamyl-tRNA(Gln) amidotransferase subunit C, chloroplastic/mitochondrial)
- LOC100800893 (asparagine--tRNA ligase, cytoplasmic 2)
- LOC100813016 (tyrosine--tRNA ligase, chloroplastic/mitochondrial)
- LOC100795726 (tyrosine--tRNA ligase, chloroplastic/mitochondrial)
- LOC100787363 (asparagine--tRNA ligase, cytoplasmic 2)
- Glyma.18G104200
- LOC100780314 (tryptophan--tRNA ligase, chloroplastic/mitochondrial)
- LOC100777060 (leucine--tRNA ligase, cytoplasmic)
- LOC100791830 (isoleucine--tRNA ligase, cytoplasmic)
- LOC100789811 (lysine--tRNA ligase, cytoplasmic)
- LOC100814644 (methionine--tRNA ligase, chloroplastic/mitochondrial)
- LOC100804064 (asparagine--tRNA ligase, cytoplasmic 1)
- LOC100803308 (aspartate--tRNA ligase, chloroplastic/mitochondrial)
- LOC100803506 (methionine--tRNA ligase, cytoplasmic)
- LOC100788164 (aspartate--tRNA ligase 2, cytoplasmic)
- LOC100787720 (lysine--tRNA ligase, chloroplastic/mitochondrial)
- Glyma.10G102900
- Glyma.12G027850
- LOC100787194 (tryptophan--tRNA ligase, cytoplasmic)
- LOC100815508 (proline--tRNA ligase, chloroplastic/mitochondrial)
- LOC100802879 (threonine--tRNA ligase, mitochondrial 1)
- LOC100794763 (phenylalanine--tRNA ligase, chloroplastic/mitochondrial)
- LOC100787983 (glutamate--tRNA ligase, chloroplastic/mitochondrial)
- LOC100819533 (arginine--tRNA ligase, cytoplasmic)
- LOC100788288 (alanine--tRNA ligase, chloroplastic/mitochondrial)
- LOC100777684 (histidine--tRNA ligase, cytoplasmic)
- LOC100806082 (serine--tRNA ligase)
- LOC100777447 (cysteine--tRNA ligase 2, cytoplasmic)
- LOC100788271 (alanine--tRNA ligase)
- LOC100777795 (phenylalanine--tRNA ligase alpha subunit, cytoplasmic)
- LOC100792325 (phenylalanine--tRNA ligase alpha subunit, cytoplasmic)
- LOC100809861 (probable methionine--tRNA ligase)
- LOC100810476 (glycine--tRNA ligase, mitochondrial 1)
- LOC100795415 (aspartate--tRNA ligase, chloroplastic/mitochondrial)
- LOC100788013 (proline--tRNA ligase, chloroplastic/mitochondrial)
- LOC100798111 (valine--tRNA ligase, mitochondrial 1)
- LOC100816763 (proline--tRNA ligase, cytoplasmic)
- LOC100791298 (glutamate--tRNA ligase, cytoplasmic)
- LOC102659901 (valine--tRNA ligase, mitochondrial 1)
- LOC100817906 (alanine--tRNA ligase, chloroplastic/mitochondrial)
- LOC100796860 (asparagine--tRNA ligase, chloroplastic/mitochondrial)
- LOC100812345 (putative tyrosine--tRNA ligase 1)
- LOC100787365 (glycine--tRNA ligase, chloroplastic/mitochondrial 2)
- LOC100779145 (phenylalanine--tRNA ligase, chloroplastic/mitochondrial)
- LOC100794638 (glutamyl-tRNA(Gln) amidotransferase subunit B, chloroplastic/mitochondrial)
- LOC100806939 (tyrosine--tRNA ligase 1, cytoplasmic)
- LOC100779769 (aminoacyl tRNA synthase complex-interacting multifunctional protein 1)
- LOC100801732 (asparagine--tRNA ligase, chloroplastic/mitochondrial)
- LOC100812453 (leucine--tRNA ligase, cytoplasmic)
- Glyma.17G010750
- LOC100780447 (tryptophan--tRNA ligase, chloroplastic/mitochondrial)
- LOC100804709 (glutamyl-tRNA(Gln) amidotransferase subunit C, chloroplastic/mitochondrial)
- LOC100812830 (phenylalanine--tRNA ligase beta subunit, cytoplasmic)
- LOC100786700 (cysteine--tRNA ligase, chloroplastic/mitochondrial)
- LOC100781232 (leucine--tRNA ligase, chloroplastic/mitochondrial)
- LOC100809292 (isoleucine--tRNA ligase, cytoplasmic)
- LOC100790605 (asparagine--tRNA ligase, cytoplasmic 1)
- LOC100798713 (tryptophan--tRNA ligase, cytoplasmic)
- LOC100809535 (histidine--tRNA ligase, cytoplasmic)
- LOC100812875 (glutamine--tRNA ligase)
- LOC100809150 (serine--tRNA ligase, chloroplastic/mitochondrial)
- LOC100786507 (probable methionine--tRNA ligase)
- LOC100818412 (methionine--tRNA ligase, chloroplastic/mitochondrial)
- LOC100781350 (serine--tRNA ligase)
- LOC100786433 (phenylalanine--tRNA ligase alpha subunit, cytoplasmic)
- LOC100813162 (glutamyl-tRNA(Gln) amidotransferase subunit B, chloroplastic/mitochondrial)
- LOC100780893 (aspartate--tRNA ligase, chloroplastic/mitochondrial)
- LOC100812652 (threonine--tRNA ligase, mitochondrial 1)
- LOC100818869 (valine--tRNA ligase, chloroplastic/mitochondrial 2)
- LOC100782067 (proline--tRNA ligase, cytoplasmic)
- LOC100783252 (isoleucine--tRNA ligase, chloroplastic/mitochondrial)
- LOC100812332 (cysteine--tRNA ligase 2, cytoplasmic)
- LOC100785660 (lysine--tRNA ligase, cytoplasmic)
- LOC100811577 (aspartate--tRNA ligase 2, cytoplasmic)
- LOC100776379 (glutamine--tRNA ligase)
- LOC100805249 (phenylalanine--tRNA ligase beta subunit, cytoplasmic)
- LOC100796303 (arginine--tRNA ligase, chloroplastic/mitochondrial)
- LOC100809851 (probable methionyl-tRNA synthetase-like)

MRNA quality control (57):
- LOC100793935 (protein pelota-like)
- LOC100791525 (partner of Y14 and mago)
- LOC100795032 (eukaryotic initiation factor 4A-3)
- LOC100793317 (protein SMG9)
- LOC100786288 (apoptotic chromatin condensation inducer in the nucleus)
- LOC100793653 (elongation factor 1-alpha)
- LOC100795370 (uncharacterized LOC100795370)
- LOC100813864 (protein mago nashi homolog 2)
- LOC100820219 (partner of Y14 and mago)
- LOC100778595 (RNA-binding protein Y14)
- LOC100801958 (pinin)
- LOC100801152 (regulator of nonsense transcripts UPF3)
- LOC100795746 (regulator of nonsense transcripts UPF2)
- LOC100783566 (serine/arginine-rich splicing factor SR45)
- LOC100788114 (uncharacterized LOC100788114)
- LOC100808912 (ankyrin repeat and zinc finger domain-containing protein 1)
- LOC100787602 (protein SMG7)
- LOC100527187 (uncharacterized LOC100527187)
- LOC100782875 (transcription factor 25)
- LOC100799816 (regulator of nonsense transcripts UPF3)
- LOC100499908 (protein mago nashi homolog)
- LOC100813343 (eukaryotic peptide chain release factor subunit 1-3)
- LOC100798594 (HBS1-like protein)
- LOC100816837 (protein MLN51 homolog)
- LOC100804778 (serine/arginine-rich splicing factor SR45)
- LOC100795594 (regulator of nonsense transcripts 1 homolog)
- LOC100810369 (protein SMG9)
- LOC100793750 (regulator of nonsense transcripts 1 homolog)
- LOC100795376 (regulator of nonsense transcripts UPF3)
- LOC100807437 (nuclear export mediator factor NEMF)
- LOC100803745 (nuclear export mediator factor NEMF)
- LOC100804837 (protein SMG7)
- LOC100800939 (protein PELOTA 1)
- LOC100808763 (serine/threonine-protein kinase SMG1)
- LOC100801724 (elongation factor 1-alpha)
- LOC100801229 (pinin)
- LOC106796341 (eukaryotic peptide chain release factor subunit 1-3)
- LOC100790051 (serine/arginine repetitive matrix protein 1)
- LOC100816245 (apoptotic chromatin condensation inducer in the nucleus)
- LOC100779103 (protein MLN51 homolog)
- LOC100796971 (protein MLN51 homolog)
- LOC100798866 (regulator of nonsense transcripts UPF3)
- LOC100786788 (eukaryotic peptide chain release factor subunit 1-3)
- LOC100775576 (E3 ubiquitin-protein ligase listerin)
- LOC100786092 (regulator of nonsense transcripts UPF2)
- LOC100782476 (transcription factor 25)
- LOC100305742 (protein mago nashi-like)
- Glyma.09G166000
- LOC100784412 (elongation factor 1-alpha)
- LOC100775731 (eukaryotic peptide chain release factor subunit 1-3)
- LOC100527709 (ankyrin repeat-containing protein)
- LOC100800020 (eukaryotic initiation factor 4A-3)
- LOC100792594 (protein MLN51 homolog)
- LOC102664750 (uncharacterized LOC102664750)
- LOC100810238 (serine/arginine repetitive matrix protein 1)
- LOC100779982 (protein SMG7)
- LOC100803618 (protein PELOTA 1)

Translation initiation (122):
LOC100306129, LOC100306445, LOC100499636, LOC100499676, LOC100499744, LOC100499799, LOC100499833, LOC100499886, LOC100775181, LOC100775223, LOC100775688, LOC100775998, LOC100776807, LOC100777129, LOC100777628, LOC100777906, LOC100778073, LOC100778545, LOC100778711, LOC100778879, LOC100779547, LOC100779711, LOC100779751, LOC100780329, LOC100780715,
LOC100780794, LOC100781100, LOC100781275, LOC100781892, LOC100781967, LOC100782537, LOC100782598, LOC100783163, LOC100783346, LOC100783618, LOC100783973, LOC100784099, LOC100784238, LOC100784390, LOC100784442, LOC100784894, LOC100785938, LOC100786194, LOC100786533, LOC100786716, LOC100786735, LOC100787664, LOC100788156, LOC100788218, LOC100788418,
LOC100788645, LOC100788809, LOC100789296, LOC100789838, LOC100789856, LOC100790090, LOC100790412, LOC100790680, LOC100790913, LOC100791423, LOC100791863, LOC100792481, LOC100793288, LOC100793485, LOC100795256, LOC100795273, LOC100796346, LOC100796565, LOC100796636, LOC100797748, LOC100797996, LOC100798129, LOC100798562, LOC100798828, LOC100798998,
LOC100799015, LOC100799386, LOC100799460, LOC100799613, LOC100800438, LOC100801044, LOC100802805, LOC100803366, LOC100803796, LOC100804671, LOC100804691, LOC100805203, LOC100805852, LOC100805950, LOC100806638, LOC100807057, LOC100807877, LOC100808764, LOC100808877, LOC100809395, LOC100809546, LOC100809918, LOC100810278, LOC100811263, LOC100811385,
LOC100811589, LOC100811797, LOC100811808, LOC100813735, LOC100814297, LOC100814640, LOC100814875, LOC100815696, LOC100816500, LOC100817394, LOC100817453, LOC100817948, LOC100818207, LOC100818725, LOC100818977, LOC100819084, LOC100819486, LOC100820014, LOC102669842, LOC110991261, LOC112999960, LOC547980

Translation elongation (46):
- LOC100305453 (deoxyhypusine synthase)
- LOC100790826 (elongation factor 2)
- LOC100787828 (diphthine methyltransferase homolog)
- LOC100801611 (elongation factor 1-alpha)
- LOC100305991 (eukaryotic translation initiation factor 5A-1)
- Glyma.12G165301
- LOC100814491 (uncharacterized LOC100814491)
- LOC100818051 (uncharacterized LOC100818051)
- LOC100788357 (elongation factor 2)
- LOC100813820 (uncharacterized LOC100813820)
- LOC100803883 (diphthine methyltransferase homolog)
- LOC113001159 (eukaryotic translation initiation factor 5A)
- LOC100804251 (elongation factor 2)
- LOC100816855 (elongation factor 1-beta 2)
- LOC100499632 (eukaryotic translation initiation factor 5A3)
- LOC100803862 (eukaryotic translation initiation factor 5A-2)
- LOC100785429 (elongation factor 1-alpha)
- LOC100818417 (2-(3-amino-3-carboxypropyl)histidine synthase subunit 1)
- LOC100807300 (uncharacterized LOC100807300)
- Glyma.13G365133
- LOC100795287 (uncharacterized LOC100795287)
- LOC100777627 (elongation factor 1-delta)
- LOC100807009 (diphthine--ammonia ligase)
- LOC100815364 (deoxyhypusine hydroxylase)
- EIF5A (eukaryotic translation initiation factor 5A)
- EF1BGAMMA1 (elongation factor 1-gamma-like)
- Glyma.13G365067
- LOC100797181 (2-(3-amino-3-carboxypropyl)histidine synthase subunit 1)
- LOC100816612 (uncharacterized LOC100816612)
- LOC100787586 (probable diphthine methyl ester synthase)
- EF1BGAMMA4 (elongation factor 1-gamma)
- LOC100814856 (DPH4 homolog)
- EF1BGAMMA3 (EF1Bgamma class glutathione S-transferase)
- LOC100784092 (probable diphthine methyl ester synthase)
- LOC100305510 (uncharacterized LOC100305510)
- LOC100820467 (eukaryotic translation initiation factor 5A-2)
- LOC100808845 (2-(3-amino-3-carboxypropyl)histidine synthase subunit 2)
- LOC100499878 (elongation factor 1-delta 2-like)
- ELF1B (elongation factor 1-beta)
- LOC100776330 (elongation factor 1-alpha-like)
- LOC100800968 (poly [ADP-ribose] polymerase 1)
- LOC100811574 (diphthine methyltransferase homolog)
- LOC100306132 (uncharacterized LOC100306132)
- Glyma.18G192600
- LOC100807572 (elongation factor 1-alpha-like)
- EF4 (elongation factor 1-alpha)

Translation termination (1):
- LOC100797423 (ABC transporter E family member 2)

Organelle machinery (233):
LOC100809897, LOC100819808, LOC100786080, LOC100811697, LOC100795152, LOC100794499, LOC100805664, LOC100306695, LOC100306308, LOC100784358, LOC100791613, LOC100500009, Glyma.12G232100, LOC100783400, Glyma.17G124500, LOC100820548, LOC100527134, LOC100799927, LOC547945, LOC100800454, LOC100812176, LOC100802392, LOC100801862, LOC102662879, LOC100500208,
LOC100819606, LOC100814905, LOC100791748, Glyma.13G000900, Glyma.10G026900, LOC100794355, LOC100306051, LOC100782387, LOC100499851, INFA, LOC100500390, LOC100790007, LOC100786192, LOC100778384, LOC100812407, LOC100305559, LOC100800412, LOC100527495, LOC100500109, LOC100804285, LOC100782150, LOC100805037, LOC100782419, LOC100305608, LOC100796918,
LOC100790572, Glyma.18G193100, LOC100797241, LOC100789663, LOC100526953, LOC100800084, LOC100790626, LOC100499790, LOC100305917, LOC100527336, LOC100527016, LOC100500532, LOC100806905, LOC100809322, LOC100789294, LOC100778924, LOC100527799, LOC100776891, LOC100777605, LOC100795096, LOC100526952, LOC100305741, LOC100305975, LOC100775333, LOC100802895,
LOC100817304, LOC100306392, LOC100803701, LOC100306622, Glyma.15G238900, Glyma.13G274200, LOC100784915, Glyma.16G088900, LOC100305490, Glyma.06G081400, LOC100789248, LOC100783567, LOC100810898, LOC100499659, LOC100500355, LOC100797166, Glyma.13G155300, LOC100783046, LOC100305721, LOC100804238, Glyma.12G232200, LOC100780480, LOC100306418, LOC100808101, LOC100812583,
LOC100808549, LOC100818896, LOC100820232, Glyma.05G091932, LOC100791600, LOC100804320, LOC100802973, LOC100808433, LOC100790222, LOC100779839, LOC100306643, LOC100813518, LOC100780944, LOC100816926, Glyma.15G248550, LOC100815200, LOC100787105, LOC100784201, LOC100779891, LOC100818301, LOC100784680, LOC100499656, LOC100306286, LOC100808311, LOC102661132,
Glyma.01G075400, LOC100306183, LOC100800193, LOC100789205, LOC100527387, LOC100775496, LOC100788481, LOC100527012, LOC100784292, LOC100499902, LOC100500099, LOC100794289, LOC100782488, LOC100820600, LOC100780245, LOC100796145, LOC100809931, LOC100306424, LOC100819124, LOC100305630, LOC100812464, LOC100811303, LOC100801145, LOC100803327, Glyma.15G102252,
LOC100805197, LOC100499836, LOC100806854, LOC100527233, LOC100305861, Glyma.17G124451, Glyma.02G149402, LOC100305981, LOC100306266, LOC100500188, LOC100811197, LOC100793854, LOC100811038, LOC100801130, Glyma.15G239000, LOC100775592, LOC100801236, LOC100805978, LOC100527286, LOC100500279, LOC100778112, FUSA2, LOC100500328, LOC100775574, LOC100305649,
LOC100797427, LOC100778721, LOC100819312, TUFA, LOC100805960, LOC100818840, LOC100798000, LOC100305469, LOC100527321, LOC100805422, LOC100800404, LOC100779313, LOC100306633, Glyma.01G153400, LOC100306481, LOC100778569, Glyma.17G185500, LOC100499959, LOC102667246, TUFB1, LOC100785280, LOC100781314, LOC102667962, LOC100500424, LOC100817864,
LOC100814232, LOC100796596, LOC102663308, LOC100782305, LOC100500433, rpl33, LOC100794560, FUSA1, LOC100526907, LOC100499816, LOC100306710, LOC100792247, LOC100799712, LOC100792418, LOC100797224, LOC100785615, LOC100305504, LOC100783058, LOC100799648, RSP13, LOC100780734, LOC100779016, LOC100527168, LOC100777225, LOC100791411,
LOC100793100, LOC100805806, LOC100500408, LOC100812847, LOC100783315, LOC100790380, LOC100810511, LOC100500072

MapMan bin: Protein biosynthesis
Identifier: 17
Child terms with annotated genes: Protein biosynthesis > ribosome biogenesis (623); Protein biosynthesis > aminoacyl-tRNA synthetase activities (86); Protein biosynthesis > mRNA quality control (57); Protein biosynthesis > translation initiation (122); Protein biosynthesis > translation elongation (46); Protein biosynthesis > translation termination (1); Protein biosynthesis > organelle machinery (233)
